Fatty acid beta-oxidation in Roseospira marina

Class: Lipid metabolism. Proteins placed by automatic annotation (unreviewed entries).

Member: 3-hydroxyacyl-CoA dehydrogenase (EC 1.1.1.35). Genes: F1188_08460 (A0A5M6ICN2)
  a (3S)-3-hydroxyacyl-CoA + NAD(+) = a 3-oxoacyl-CoA + NADH + H(+) [RHEA:22432]
